Organism: Beta vulgaris subsp. vulgaris
Source: MapMan bin assignment (MapMan store resource 534)

Genes assigned to this bin (1):
- bv6_155200_rexe

MapMan bin: Cellular respiration > pyruvate oxidation > mitochondrial pyruvate dehydrogenase complex > component E1 heterodimer > subunit alpha
Identifier: 2.2.1.1.1
Parent bin: Cellular respiration > pyruvate oxidation > mitochondrial pyruvate dehydrogenase complex > component E1 heterodimer
